IMP biosynthesis via de novo pathway in Arcanobacterium buesumense

Class: Purine metabolism. Proteins placed by automatic annotation (unreviewed entries).

Sub-pathway: N(1)-(5-phospho-D-ribosyl)glycinamide from 5-phospho-alpha-D-ribose 1-diphosphate
Step 1 of 2: amidophosphoribosyltransferase (EC 2.4.2.14). Genes: HC352_03730 (A0A6H2ELD3)
  5-phospho-beta-D-ribosylamine + L-glutamate + diphosphate = 5-phospho-alpha-D-ribose 1-diphosphate + L-glutamine + H2O [RHEA:14905]
Step 2 of 2: phosphoribosylamine--glycine ligase (EC 6.3.4.13). Genes: purD (HC352_03755, A0A6H2ELB5)
  5-phospho-beta-D-ribosylamine + glycine + ATP = N(1)-(5-phospho-beta-D-ribosyl)glycinamide + ADP + phosphate + H(+) [RHEA:17453]

Sub-pathway: N(2)-formyl-N(1)-(5-phospho-D-ribosyl)glycinamide from N(1)-(5-phospho-D-ribosyl)glycinamide (10-formyl THF route)
Step 1 of 1: phosphoribosylglycinamide formyltransferase 1 (EC 2.1.2.2). Genes: purN (HC352_03740, A0A6H2EKI8)
  N(1)-(5-phospho-beta-D-ribosyl)glycinamide + (6R)-10-formyltetrahydrofolate = N(2)-formyl-N(1)-(5-phospho-beta-D-ribosyl)glycinamide + (6S)-5,6,7,8-tetrahydrofolate + H(+) [RHEA:15053]

Sub-pathway: 5-amino-1-(5-phospho-D-ribosyl)imidazole from N(2)-formyl-N(1)-(5-phospho-D-ribosyl)glycinamide
Step 2 of 2: phosphoribosylformylglycinamidine cyclo-ligase (EC 6.3.3.1). Genes: purM (HC352_03735, A0A6H2EKW2)
  2-formamido-N(1)-(5-O-phospho-beta-D-ribosyl)acetamidine + ATP = 5-amino-1-(5-phospho-beta-D-ribosyl)imidazole + ADP + phosphate + H(+) [RHEA:23032]

Sub-pathway: 5-amino-1-(5-phospho-D-ribosyl)imidazole-4-carboxylate from 5-amino-1-(5-phospho-D-ribosyl)imidazole (N5-CAIR route)
Step 2 of 2: 5-(carboxyamino)imidazole ribonucleotide mutase (EC 5.4.99.18). Genes: purE (HC352_03720, A0A6H2EKD9)
  5-carboxyamino-1-(5-phospho-D-ribosyl)imidazole + H(+) = 5-amino-1-(5-phospho-D-ribosyl)imidazole-4-carboxylate [RHEA:13193]

Sub-pathway: 5-amino-1-(5-phospho-D-ribosyl)imidazole-4-carboxamide from 5-amino-1-(5-phospho-D-ribosyl)imidazole-4-carboxylate
Step 1 of 2: phosphoribosylaminoimidazolesuccinocarboxamide synthase (EC 6.3.2.6). Genes: purC (HC352_01000, A0A6H2EIT4), purC (HC352_03725, A0A6H2EL53)
  5-amino-1-(5-phospho-D-ribosyl)imidazole-4-carboxylate + L-aspartate + ATP = (2S)-2-[5-amino-1-(5-phospho-beta-D-ribosyl)imidazole-4-carboxamido]succinate + ADP + phosphate + 2 H(+) [RHEA:22628]
Step 2 of 2: adenylosuccinate lyase (EC 4.3.2.2). Genes: HC352_06070 (A0A6H2EM16)
  N(6)-(1,2-dicarboxyethyl)-AMP = fumarate + AMP [RHEA:16853]
  (2S)-2-[5-amino-1-(5-phospho-beta-D-ribosyl)imidazole-4-carboxamido]succinate = 5-amino-1-(5-phospho-beta-D-ribosyl)imidazole-4-carboxamide + fumarate [RHEA:23920]

Sub-pathway: formate from 10-formyl-5,6,7,8-tetrahydrofolate
Step 1 of 1: formyltetrahydrofolate deformylase (EC 3.5.1.10). Genes: purU (HC352_06590, A0A6H2EMA1)
  (6R)-10-formyltetrahydrofolate + H2O = (6S)-5,6,7,8-tetrahydrofolate + formate + H(+) [RHEA:19833]
